# Protein homeostasis > ubiquitin-proteasome system > membrane-associated protein degradation > CDC48-NPL4-UFD1 chaperone complex > component UFD1

Organism: Beta vulgaris subsp. vulgaris
Source: MapMan bin assignment (MapMan store resource 534)

Genes assigned to this bin (3):
- bv3_059920_wfuy
- bv7_173590_jxuy
- bv9_216260_gzdy

Identifier: 19.2.4.1.2
Parent bin: Protein homeostasis > ubiquitin-proteasome system > membrane-associated protein degradation > CDC48-NPL4-UFD1 chaperone complex
